Apoptosis - multiple species - Pan paniscus (bonobo)
KEGG pathway pps04215
Organism: Pan paniscus (bonobo) (Eukaryotes > Animals > Mammals > Primates)
Genes are placed on KEGG's reference pathway by orthology. The organism may not use every step.
Class: Cellular Processes > Cell growth and death

Interactions and regulation (reference wiring, genes placed by orthology)
  TNFRSF1A activates FADD.
  FADD activates CASP8.
  CASP8 activates CASP7.
  BID group (BID, BCL2L11, BBC3, 100979315 [PMAIP1]) inhibits BCL2/BCL2L1.
  BCL2/BCL2L1 inhibits BAX and BAK1/100992204 [BAK].
  DIABLO inhibits BIRC2 group (BIRC2, BIRC3, XIAP, BIRC5, 100970113 [XIAP], 100971253 [XIAP]).
  BIRC2 group inhibits CASP9, CASP7 and CASP3.
  CASP9 activates CASP7 and CASP3.
  HTRA2 inhibits BIRC2 group.
  SEPTIN4 inhibits BIRC2 group.
  CYCS group (CYCS, 100969626 [CYC], 103785895 [CYC], 106634335 [CYC], 106634558 [CYC], 106635123 [CYC], 106635415 [CYC], 117975808 [CYC], 117976221 [CYC], 117981750 [CYC], 129397948 [CYC]) activates APAF1.
  APAF1 activates CASP9.
  MAPK8/MAPK10/MAPK9 indirectly activates APAF1.
  BIRC7 inhibits CASP7.
  NGFR activates FADD.
  BCL2L1 inhibits BAK1/100992204 [BAK].

Genes
  APAF1 (100995524): apoptotic protease-activating factor 1 isoform X1 [K02084]
  BAX (100991820): apoptosis regulator BAX isoform X3 [K02159]
  BCL2 (100992951): apoptosis regulator Bcl-2 [K02161]
  CASP3 (100974934): caspase-3 isoform X1 [K02187; EC 3.4.22.56]
  FADD (100968673): FAS-associated death domain protein [K02373]
  BOK (100986084): Bcl-2-related ovarian killer protein [K02561]
  NGFR (100969001): tumor necrosis factor receptor superfamily member 16 [K02583]
  TNFRSF1A (100983212): tumor necrosis factor receptor superfamily member 1A [K03158]
  CASP7 (100985952): caspase-7 isoform X2 [K04397; EC 3.4.22.60]
  CASP8 (100978497): caspase-8 isoform X1 [K04398; EC 3.4.22.61]
  CASP9 (100992567): caspase-9 isoform X1 [K04399; EC 3.4.22.62]
  MAPK8 (100982480): mitogen-activated protein kinase 8 isoform X1 [K04440; EC 2.7.11.24]
  MAPK10 (100984173): mitogen-activated protein kinase 10 isoform X5 [K04440; EC 2.7.11.24]
  MAPK9 (100990080): mitogen-activated protein kinase 9 isoform X1 [K04440; EC 2.7.11.24]
  BCL2L1 (100979809): bcl-2-like protein 1 isoform X2 [K04570]
  100970113: LOW QUALITY PROTEIN: baculoviral IAP repeat-containing protein 8 [K04725; EC 2.3.2.27]
  100971253: LOW QUALITY PROTEIN: E3 ubiquitin-protein ligase XIAP [K04725; EC 2.3.2.27]
  XIAP (100993738): E3 ubiquitin-protein ligase XIAP isoform X1 [K04725; EC 2.3.2.27]
  BID (100989555): BH3-interacting domain death agonist isoform X1 [K04726]
  BECN1 (100971207): beclin-1 isoform X1 [K08334]
  BECN2 (100994779): beclin-2 [K08334]
  HTRA2 (100985283): serine protease HTRA2, mitochondrial isoform X1 [K08669; EC 3.4.21.108]
  BIRC5 (100980532): baculoviral IAP repeat-containing protein 5 isoform X1 [K08731]
  100969626: cytochrome c [K08738]
  CYCS (100986481): cytochrome c [K08738]
  103785895: cytochrome c [K08738]
  106634335: cytochrome c [K08738]
  106634558: cytochrome c [K08738]
  106635123: cytochrome c [K08738]
  106635415: cytochrome c [K08738]
  117975808: cytochrome c [K08738]
  117976221: cytochrome c [K08738]
  117981750: cytochrome c [K08738]
  129397948: cytochrome c [K08738]
  100979315: phorbol-12-myristate-13-acetate-induced protein 1 [K10131]
  BBC3 (100974112): bcl-2-binding component 3 isoform X3 [K10132]
  DIABLO (100981646): diablo IAP-binding mitochondrial protein isoform X1 [K10522]
  BIRC6 (100975802): baculoviral IAP repeat-containing protein 6 isoform X1 [K10586; EC 2.3.2.23]
  BAK1 (100983246): bcl-2 homologous antagonist/killer isoform X1 [K14021]
  100992204: bcl-2 homologous antagonist/killer-like [K14021]
  BIRC2 (100970636): baculoviral IAP repeat-containing protein 2 isoform X2 [K16060]
  BIRC3 (100971429): baculoviral IAP repeat-containing protein 3 isoform X1 [K16060]
  BIRC7 (100968658): baculoviral IAP repeat-containing protein 7 isoform X1 [K16061]
  BCL2L11 (100973549): bcl-2-like protein 11 isoform X7 [K16341]
  SEPTIN4 (100988353): septin-4 isoform X3 [K16943]
